L-lysine degradation via saccharopine pathway in Vibrio pectenicida

Class: Amino-acid degradation. Proteins placed by automatic annotation (unreviewed entries).

Sub-pathway: glutaryl-CoA from L-lysine
Step 6 of 6: dihydrolipoyllysine-residue succinyltransferase (EC 2.3.1.61). Genes: odhB (EJA03_07855, A0A427U511)
  N(6)-[(R)-dihydrolipoyl]-L-lysyl-[protein] + succinyl-CoA = N(6)-[(R)-S(8)-succinyldihydrolipoyl]-L-lysyl-[protein] + CoA [RHEA:15213]
